Propanoate metabolism - Candidatus Sumerlaea chitinivorans
KEGG pathway schv00640
Organism: Candidatus Sumerlaea chitinivorans (Prokaryotes > Bacteria > Bacteria incertae sedis > Sumerlaea)
Derived from the reference map by orthology, which does not show that the pathway is active here.
Class: Metabolism > Carbohydrate metabolism

[Reactions]
(Z)-But-2-ene-1,2,3-tricarboxylate <=> (2S,3R)-3-Hydroxybutane-1,2,3-tricarboxylate. (2S,3R)-3-Hydroxybutane-1,2,3-tricarboxylate <=> (Z)-But-2-ene-1,2,3-tricarboxylate + H2O (R04425, EC 4.2.1.99). Catalysed by aconitate hydratase A / 2-methylisocitrate dehydratase: BRCON_1664.
Propanoyl-CoA <=> Propionyladenylate. Propionyladenylate + CoA <=> AMP + Propanoyl-CoA (R00926, EC 6.2.1.1). Catalysed by acetyl-CoA synthetase: BRCON_2034.
Propionyladenylate <=> Propanoate. ATP + Propanoate <=> Diphosphate + Propionyladenylate (R01354, EC 6.2.1.1). Catalysed by acetyl-CoA synthetase: BRCON_2034.
Propanoyl phosphate <=> Propanoyl-CoA. Propanoyl-CoA + Orthophosphate <=> Propanoyl phosphate + CoA (R00921, EC 2.3.1.8). Catalysed by phosphate acetyltransferase: BRCON_0060, BRCON_2778.
Enzyme N6-(dihydrolipoyl)lysine => Enzyme N6-(lipoyl)lysine. Enzyme N6-(dihydrolipoyl)lysine + NAD+ <=> Enzyme N6-(lipoyl)lysine + NADH + H+ (R07618, EC 1.8.1.4). Catalysed by dihydrolipoyl dehydrogenase: BRCON_1963.
Propanoate <=> Propanoyl phosphate. ATP + Propanoate <=> ADP + Propanoyl phosphate (R01353, EC 2.7.2.1). Catalysed by acetate kinase: BRCON_1138.
beta-Alanine <=> 3-Oxopropanoate. beta-Alanine + 2-Oxoglutarate <=> 3-Oxopropanoate + L-Glutamate (R00908, EC 2.6.1.19). Catalysed by 4-aminobutyrate aminotransferase: BRCON_1132.
Acetyl-CoA => Malonyl-CoA. ATP + Acetyl-CoA + HCO3- <=> ADP + Orthophosphate + Malonyl-CoA (R00742, EC 6.4.1.2). Catalysed by acetyl-CoA carboxylase, biotin carboxylase subunit: BRCON_0712; acetyl-CoA carboxylase carboxyl transferase subunit alpha: BRCON_1497; acetyl-CoA carboxylase carboxyl transferase subunit beta: BRCON_1242; acetyl-CoA carboxylase biotin carboxyl carrier protein: BRCON_0711.
Succinate <=> Succinyl-CoA. ATP + Succinate + CoA <=> ADP + Orthophosphate + Succinyl-CoA (R00405, EC 6.2.1.5). Catalysed by succinyl-CoA synthetase alpha subunit: BRCON_2108; succinyl-CoA synthetase beta subunit: BRCON_0743.
